Organism: Sorghum bicolor
Source: MapMan bin assignment (PLAZA 5.0)

Genes assigned to this bin (2):
- LOC8065430 (AUGMIN subunit 3)
- LOC8060766 (AUGMIN subunit 3)

MapMan bin: Cytoskeleton organisation > microtubular network > microtubule Tubulin heterodimer formation > Augmin gamma-Tubulin Ring Complex recruiting complex > component AUG3
Identifier: 20.1.2.2.3
Parent bin: Cytoskeleton organisation > microtubular network > microtubule Tubulin heterodimer formation > Augmin gamma-Tubulin Ring Complex recruiting complex
